Pathway: Lipoic acid metabolism - Galendromus occidentalis (western predatory mite)
KEGG pathway goe00785
Organism: Galendromus occidentalis (western predatory mite) (Eukaryotes > Animals > other Arthropods > Chelicerates)
The steps and any description are KEGG's general ones. This genome's genes are matched to them by orthology.
Class: Metabolism > Metabolism of cofactors and vitamins

Pyruvate oxidation, pyruvate => acetyl-CoA (module M00307, complete in this genome)
1) Pyruvate + Thiamin diphosphate => 2-(alpha-Hydroxyethyl)thiamine diphosphate. Pyruvate + Thiamin diphosphate <=> 2-(alpha-Hydroxyethyl)thiamine diphosphate + CO2 (R00014, EC 1.2.4.1). Catalysed by pyruvate dehydrogenase E1 component subunit alpha: 100900942; pyruvate dehydrogenase E1 component subunit beta: Pdhb (100902323).
2) 2-(alpha-Hydroxyethyl)thiamine diphosphate + Enzyme N6-(lipoyl)lysine <=> [Dihydrolipoyllysine-residue acetyltransferase] S-acetyldihydrolipoyllysine + Thiamin diphosphate (R03270, EC 1.2.4.1). Catalysed by pyruvate dehydrogenase E1 component subunit alpha: 100900942; pyruvate dehydrogenase E1 component subunit beta: Pdhb.
3) [Dihydrolipoyllysine-residue acetyltransferase] S-acetyldihydrolipoyllysine => Acetyl-CoA + Enzyme N6-(dihydrolipoyl)lysine. Acetyl-CoA + Enzyme N6-(dihydrolipoyl)lysine <=> CoA + [Dihydrolipoyllysine-residue acetyltransferase] S-acetyldihydrolipoyllysine (R02569, EC 2.3.1.12). Catalysed by pyruvate dehydrogenase E2 component (dihydrolipoyllysine-residue acetyltransferase): muc (100901187).
* Alternative to steps 1-3: Pyruvate => Acetyl-CoA. Pyruvate + CoA + NAD+ <=> Acetyl-CoA + CO2 + NADH + H+ (R00209, EC 1.2.1.104). Catalysed by pyruvate dehydrogenase E1 component subunit alpha: 100900942; pyruvate dehydrogenase E1 component subunit beta: Pdhb; dihydrolipoyl dehydrogenase: 100903386; pyruvate dehydrogenase E2 component (dihydrolipoyllysine-residue acetyltransferase): muc.
4) Enzyme N6-(dihydrolipoyl)lysine <=> Enzyme N6-(lipoyl)lysine. Enzyme N6-(dihydrolipoyl)lysine + NAD+ <=> Enzyme N6-(lipoyl)lysine + NADH + H+ (R07618, EC 1.8.1.4). Catalysed by dihydrolipoyl dehydrogenase: 100903386.

Glycine cleavage system (module M00621, complete in this genome)
1) Glycine + Lipoylprotein <=> [Protein]-S8-aminomethyldihydrolipoyllysine + CO2 (R03425, EC 1.4.4.2). Catalysed by glycine cleavage system P protein (glycine dehydrogenase): 100905540.
2) [Protein]-S8-aminomethyldihydrolipoyllysine + Tetrahydrofolate <=> Dihydrolipoylprotein + 5,10-Methylenetetrahydrofolate + Ammonia (R04125, EC 2.1.2.10). Catalysed by glycine cleavage system T protein (aminomethyltransferase): 100900472.
3) Dihydrolipoylprotein <=> Lipoylprotein. Dihydrolipoylprotein + NAD+ <=> Lipoylprotein + NADH + H+ (R03815, EC 1.8.1.4). Catalysed by dihydrolipoyl dehydrogenase: 100903386.
4) From the substrate of step 2: Glycine + Tetrahydrofolate => Ammonia + 5,10-Methylenetetrahydrofolate. Glycine + Tetrahydrofolate + NAD+ <=> 5,10-Methylenetetrahydrofolate + Ammonia + CO2 + NADH + H+ (R01221, EC 1.4.1.27). Catalysed by glycine cleavage system P protein (glycine dehydrogenase): 100905540; dihydrolipoyl dehydrogenase: 100903386; glycine cleavage system T protein (aminomethyltransferase): 100900472; glycine cleavage system H protein: ppl (100898502).

Lipoic acid biosynthesis, eukaryotes, octanoyl-ACP => dihydrolipoyl-H (module M00882, complete in this genome)
1) Octanoyl-[acp] => [Glycine cleavage system H]-N6-octanoyl-L-lysine. Octanoyl-[acp] + Glycine cleavage system H <=> [Glycine cleavage system H]-N6-octanoyl-L-lysine + Acyl-carrier protein (R12428, EC 2.3.1.181). Catalysed by lipoyl(octanoyl) transferase 2: Lipt2 (100906617).
2) [Glycine cleavage system H]-N6-octanoyl-L-lysine => Dihydrolipoylprotein. [Glycine cleavage system H]-N6-octanoyl-L-lysine + [Fe-S] cluster scaffold protein carrying a [4Fe-4S]2+ cluster + 2 S-Adenosyl-L-methionine + 2 Reduced [2Fe-2S] ferredoxin + 8 H+ <=> Dihydrolipoylprotein + [Fe-S] cluster scaffold protein + 2 Hydrogen sulfide + 4 Fe2+ + 2 L-Methionine + 2 5'-Deoxyadenosine + 2 Oxidized [2Fe-2S] ferredoxin (R12424, EC 2.8.1.8). Catalysed by lipoyl synthase: Las (100905218).

Further reactions
* [Lipoyl-carrier protein E2]-N6-octanoyl-L-lysine => Enzyme N6-(dihydrolipoyl)lysine. [Lipoyl-carrier protein E2]-N6-octanoyl-L-lysine + [Fe-S] cluster scaffold protein carrying a [4Fe-4S]2+ cluster + 2 S-Adenosyl-L-methionine + 2 Reduced [2Fe-2S] ferredoxin + 8 H+ <=> Enzyme N6-(dihydrolipoyl)lysine + [Fe-S] cluster scaffold protein + 2 Hydrogen sulfide + 4 Fe2+ + 2 L-Methionine + 2 5'-Deoxyadenosine + 2 Oxidized [2Fe-2S] ferredoxin (R12423, EC 2.8.1.8). Catalysed by lipoyl synthase: Las.
* Links Enzyme N6-(dihydrolipoyl)lysine + 2-Methylpropanoyl-CoA and [Dihydrolipoyllysine-residue (2-methylpropanoyl)transferase] S-(2-methylpropanoyl)dihydrolipoyllysine. 2-Methylpropanoyl-CoA + Enzyme N6-(dihydrolipoyl)lysine <=> CoA + [Dihydrolipoyllysine-residue (2-methylpropanoyl)transferase] S-(2-methylpropanoyl)dihydrolipoyllysine (R02662, EC 2.3.1.168). Catalysed by 2-oxoisovalerate dehydrogenase E2 component (dihydrolipoyl transacylase): Dbct (100903312).
* Links Enzyme N6-(dihydrolipoyl)lysine + (S)-2-Methylbutanoyl-CoA and [Dihydrolipoyllysine-residue (2-methylpropanoyl)transferase] S-(2-methylbutanoyl)dihydrolipoyllysine. (S)-2-Methylbutanoyl-CoA + Enzyme N6-(dihydrolipoyl)lysine <=> CoA + [Dihydrolipoyllysine-residue (2-methylpropanoyl)transferase] S-(2-methylbutanoyl)dihydrolipoyllysine (R03174, EC 2.3.1.168). Catalysed by 2-oxoisovalerate dehydrogenase E2 component (dihydrolipoyl transacylase): Dbct.
* Links Enzyme N6-(dihydrolipoyl)lysine + 3-Methylbutanoyl-CoA and [Dihydrolipoyllysine-residue (2-methylpropanoyl)transferase] S-(3-methylbutanoyl)dihydrolipoyllysine. 3-Methylbutanoyl-CoA + Enzyme N6-(dihydrolipoyl)lysine <=> CoA + [Dihydrolipoyllysine-residue (2-methylpropanoyl)transferase] S-(3-methylbutanoyl)dihydrolipoyllysine (R04097, EC 2.3.1.168). Catalysed by 2-oxoisovalerate dehydrogenase E2 component (dihydrolipoyl transacylase): Dbct.
* 2-Oxoglutarate + Thiamin diphosphate => 3-Carboxy-1-hydroxypropyl-ThPP. 2-Oxoglutarate + Thiamin diphosphate <=> 3-Carboxy-1-hydroxypropyl-ThPP + CO2 (R00621, EC 1.2.4.2). Catalysed by 2-oxoglutarate dehydrogenase E1 component: Ogdh (100904444).
* 3-Carboxy-1-hydroxypropyl-ThPP + Enzyme N6-(lipoyl)lysine <=> [Dihydrolipoyllysine-residue succinyltransferase] S-succinyldihydrolipoyllysine + Thiamin diphosphate (R03316, EC 1.2.4.2). Catalysed by 2-oxoglutarate dehydrogenase E1 component: Ogdh.
* Links Thiamin diphosphate + 3-Methyl-2-oxobutanoic acid and 2-Methyl-1-hydroxypropyl-ThPP. 3-Methyl-2-oxobutanoic acid + Thiamin diphosphate <=> 2-Methyl-1-hydroxypropyl-ThPP + CO2 (R07599, EC 1.2.4.4). Catalysed by 2-oxoisovalerate dehydrogenase E1 component subunit alpha: BckdhA (100898545); 2-oxoisovalerate dehydrogenase E1 component subunit beta: BckdhB (100904168).
* Links 2-Methyl-1-hydroxypropyl-ThPP + Enzyme N6-(lipoyl)lysine and Thiamin diphosphate + [Dihydrolipoyllysine-residue (2-methylpropanoyl)transferase] S-(2-methylpropanoyl)dihydrolipoyllysine. 2-Methyl-1-hydroxypropyl-ThPP + Enzyme N6-(lipoyl)lysine <=> [Dihydrolipoyllysine-residue (2-methylpropanoyl)transferase] S-(2-methylpropanoyl)dihydrolipoyllysine + Thiamin diphosphate (R07600, EC 1.2.4.4). Catalysed by 2-oxoisovalerate dehydrogenase E1 component subunit alpha: BckdhA; 2-oxoisovalerate dehydrogenase E1 component subunit beta: BckdhB.
* Links Thiamin diphosphate + 4-Methyl-2-oxopentanoate and 3-Methyl-1-hydroxybutyl-ThPP. 4-Methyl-2-oxopentanoate + Thiamin diphosphate <=> 3-Methyl-1-hydroxybutyl-ThPP + CO2 (R07601, EC 1.2.4.4). Catalysed by 2-oxoisovalerate dehydrogenase E1 component subunit alpha: BckdhA; 2-oxoisovalerate dehydrogenase E1 component subunit beta: BckdhB.
* Links 3-Methyl-1-hydroxybutyl-ThPP + Enzyme N6-(lipoyl)lysine and Thiamin diphosphate + [Dihydrolipoyllysine-residue (2-methylpropanoyl)transferase] S-(3-methylbutanoyl)dihydrolipoyllysine. 3-Methyl-1-hydroxybutyl-ThPP + Enzyme N6-(lipoyl)lysine <=> [Dihydrolipoyllysine-residue (2-methylpropanoyl)transferase] S-(3-methylbutanoyl)dihydrolipoyllysine + Thiamin diphosphate (R07602, EC 1.2.4.4). Catalysed by 2-oxoisovalerate dehydrogenase E1 component subunit alpha: BckdhA; 2-oxoisovalerate dehydrogenase E1 component subunit beta: BckdhB.
* Links Thiamin diphosphate + (S)-3-Methyl-2-oxopentanoic acid and 2-Methyl-1-hydroxybutyl-ThPP. (S)-3-Methyl-2-oxopentanoic acid + Thiamin diphosphate <=> 2-Methyl-1-hydroxybutyl-ThPP + CO2 (R07603, EC 1.2.4.4). Catalysed by 2-oxoisovalerate dehydrogenase E1 component subunit alpha: BckdhA; 2-oxoisovalerate dehydrogenase E1 component subunit beta: BckdhB.
* Links 2-Methyl-1-hydroxybutyl-ThPP + Enzyme N6-(lipoyl)lysine and Thiamin diphosphate + [Dihydrolipoyllysine-residue (2-methylpropanoyl)transferase] S-(2-methylbutanoyl)dihydrolipoyllysine. 2-Methyl-1-hydroxybutyl-ThPP + Enzyme N6-(lipoyl)lysine <=> [Dihydrolipoyllysine-residue (2-methylpropanoyl)transferase] S-(2-methylbutanoyl)dihydrolipoyllysine + Thiamin diphosphate (R07604, EC 1.2.4.4). Catalysed by 2-oxoisovalerate dehydrogenase E1 component subunit alpha: BckdhA; 2-oxoisovalerate dehydrogenase E1 component subunit beta: BckdhB.
* Thiamin diphosphate + 2-Oxoadipate => 4-Carboxy-1-hydroxybutyryl-ThPP. 2-Oxoadipate + Thiamin diphosphate <=> 4-Carboxy-1-hydroxybutyryl-ThPP + CO2 (R13166, EC 1.2.4.-). Catalysed by 2-oxoadipate dehydrogenase E1 component: 100904881.
* 4-Carboxy-1-hydroxybutyryl-ThPP + Enzyme N6-(lipoyl)lysine <=> [Dihydrolipoyllysine-residue succinyltransferase] S-glutaryldihydrolipoyllysine + Thiamin diphosphate (R13167, EC 1.2.4.-). Catalysed by 2-oxoadipate dehydrogenase E1 component: 100904881.
* [Dihydrolipoyllysine-residue succinyltransferase] S-glutaryldihydrolipoyllysine => Enzyme N6-(dihydrolipoyl)lysine + Glutaryl-CoA. Glutaryl-CoA + Enzyme N6-(dihydrolipoyl)lysine <=> CoA + [Dihydrolipoyllysine-residue succinyltransferase] S-glutaryldihydrolipoyllysine (R02571, EC 2.3.1.61). Catalysed by 2-oxoglutarate dehydrogenase E2 component (dihydrolipoamide succinyltransferase): 100901105.
* [Dihydrolipoyllysine-residue succinyltransferase] S-succinyldihydrolipoyllysine => Succinyl-CoA + Enzyme N6-(dihydrolipoyl)lysine. Succinyl-CoA + Enzyme N6-(dihydrolipoyl)lysine <=> CoA + [Dihydrolipoyllysine-residue succinyltransferase] S-succinyldihydrolipoyllysine (R02570, EC 2.3.1.61). Catalysed by 2-oxoglutarate dehydrogenase E2 component (dihydrolipoamide succinyltransferase): 100901105.

Modules complete in this genome
* Glycine cleavage system (M00621)
* Pyruvate oxidation, pyruvate => acetyl-CoA (M00307)
* Lipoic acid biosynthesis, eukaryotes, octanoyl-ACP => dihydrolipoyl-H (M00882)
